Organism: Homo sapiens

Components:
- XPC (DNA repair protein complementing XP-C cells, UniProt Q01831)
- CHD1L (ATP-dependent chromatin remodeler CHD1L, UniProt Q86WJ1)
- RNF146 (E3 ubiquitin-protein ligase RNF146, UniProt Q9NTX7)
- PARP2 (Poly [ADP-ribose] polymerase 2, UniProt Q9UGN5)

hu.MAP: huMAP3_08413.1
Evidence: machine learning method evidence used in automatic assertion (ECO:0008004)

Complex: Predicted complex CHD1L-PARP2-RNF146-XPC
Complex Portal accession: CPX-14431